Enzyme classification > EC_6 ligases > EC_6.5 ligase forming phosphoric ester bond
Trifolium pratense, MapMan bin assignment (PLAZA 5.0)

Identifier: 50.6.5
Parent bin: Enzyme classification > EC_6 ligases

Genes assigned to this bin (3):
- TPR.G3233
- TPR.G36772
- TPR.G8175
